MapMan bin: RNA processing > organelle machinery > RNA modification > C-to-U RNA editing > PPR-type RNA editing factor activities > RNA editing factor (MEF13)
Species: Acer truncatum
Database: MapMan bin assignment (PLAZA 5.0)
Identifier: 16.11.3.3.4.11
Parent bin: RNA processing > organelle machinery > RNA modification > C-to-U RNA editing > PPR-type RNA editing factor activities

Genes assigned to this bin (1):
- Atru.chr8.684
